Organism: Vigna angularis
Source: PlantRegMap
Method: promoter motif matches that lie in conserved elements or pass the FunTFBS conservation filter

Targets with a functional binding site (FunTFBS) (91):
Vang0291s00050, Vang0174s00010, Vang01g19200, Vang09g05100, Vang11g12570, Vang0197s00210, Vang0064ss00540, Vang07g00970, Vang08g06090, Vang0156s00220, Vang04g05880, Vang0057s00310, Vang0659s00040, Vang0998s00030, Vang06g04830, Vang06g18510, Vang01g13760, Vang04g15290, Vang1340s00010, Vang0460s00090, Vang0022ss03680, Vang0027ss00340, Vang06g25720, Vang05g05400, Vang01g01040,
Vang09g08460, Vang03g00740, Vang01g06000, Vang06g14030, Vang06g04560, Vang02g14410, Vang01g04860, Vang11g07200, Vang10g05360, Vang05g00520, Vang06g25000, Vang0841s00010, Vang06g04360, Vang0900s00020, Vang0605s00020, Vang03g03020, Vang05g02890, Vang04g16790, Vang0990s00020, Vang01g15310, Vang0084s00100, Vang07g08580, Vang05g00990, Vang10g04670, Vang0041ss00020,
Vang07g07550, Vang03g17990, Vang0713s00020, Vang0057ss00450, Vang05g01840, Vang0063ss00530, Vang0045ss01810, Vang03g03520, Vang08g01380, Vang11g02460, Vang0733s00020, Vang01g17900, Vang06g07520, Vang05g10770, Vang01g08300, Vang0627s00080, Vang0016ss00410, Vang0103s00200, Vang06g01220, Vang03g13820, Vang0109s00010, Vang05g09390, Vang0922s00020, Vang01g07340, Vang11g13400,
Vang0062ss00360, Vang09g00930, Vang0236s00150, Vang0932s00010, Vang06g04840, Vang0205s00150, Vang01g16590, Vang01g00300, Vang06g00430, Vang06g25070, Vang01g03520, Vang08g00090, Vang08g00910, Vang03g03620, Vang06g06100, Vang11g04120

Targets with a motif in a conserved element (409):
Vang01g06650, Vang11g04790, Vang0057s00580, Vang11g14140, Vang0057ss02210, Vang10g04000, Vang11g08500, Vang08g00240, Vang0010ss02480, Vang06g22010, Vang0065s00450, Vang02g13400, Vang0058ss00490, Vang0145s00550, Vang11g06480, Vang0057ss01520, Vang0033ss01410, Vang06g01580, Vang0039ss01490, Vang0057s00280, Vang0930s00020, Vang05g08720, Vang11g08310, Vang09g04810, Vang0452s00100,
Vang0022ss04420, Vang05g05350, Vang01g18000, Vang06g20650, Vang02g09840, Vang01g03310, Vang01g17560, Vang0011ss00110, Vang0798s00010, Vang11g16780, Vang04g15520, Vang0005s01920, Vang05g00420, Vang03g12740, Vang06g01200, Vang0156s00520, Vang0174s00270, Vang11g01830, Vang05g02330, Vang04g08050, Vang0309s00320, Vang11g07820, Vang05g05340, Vang06g13030, Vang11g15880,
Vang0022ss00620, Vang06g07410, Vang03g17440, Vang0057ss00060, Vang0084s00360, Vang0204s00120, Vang03g07410, Vang03g16950, Vang0172s00030, Vang01g08660, Vang09g08380, Vang09g06440, Vang03g02970, Vang0002ss01800, Vang09g07290, Vang0645s00010, Vang06g16390, Vang06g19020, Vang08g05410, Vang06g17590, Vang09g00570, Vang11g01940, Vang02g10850, Vang0004ss00670, Vang01g09450,
Vang0010ss01620, Vang06g12870, Vang1163s00010, Vang03g00200, Vang0051s00160, Vang02g06430, Vang0121s00260, Vang11g06130, Vang03g17750, Vang0308s00250, Vang0537s00070, Vang0084s00250, Vang07g04070, Vang05g10640, Vang10g00870, Vang02g07900, Vang0041ss00350, Vang08g00400, Vang0363s00120, Vang0126s00090, Vang04g06770, Vang03g12930, Vang0057ss02290, Vang0045ss01500, Vang0064ss00680,
Vang06g25810, Vang05g09650, Vang07g03380, Vang0030ss00320, Vang0051s00250, Vang04g06940, Vang06g04710, Vang09g06990, Vang03g10390, Vang04g14330, Vang01g09850, Vang01g04340, Vang02g02350, Vang09g03920, Vang0647s00060, Vang0156s00570, Vang0263s00050, Vang0408s00200, Vang0005s00170, Vang09g09100, Vang10g06270, Vang11g04500, Vang07g01100, Vang10g00290, Vang04g09350,
Vang04g00300, Vang11g06650, Vang06g22280, Vang10g06570, Vang03g00220, Vang06g24750, Vang11g11140, Vang0002ss00310, Vang01g11910, Vang04g05910, Vang01g08730, Vang05g10190, Vang02g02970, Vang03g05880, Vang07g01090, Vang03g03940, Vang0064ss00460, Vang06g16250, Vang0272s00260, Vang0309s00230, Vang06g03280, Vang02g13160, Vang05g02960, Vang03g09000, Vang01g03510,
Vang04g12600, Vang0076s00020, Vang0263s00020, Vang0027ss00630, Vang11g13310, Vang10g03320, Vang0627s00090, Vang06g06350, Vang10g01910, Vang06g21210, Vang0159s00160, Vang07g01840, Vang06g04310, Vang03g15350, Vang01g08280, Vang0039ss00780, Vang0255s00110, Vang06g15190, Vang02g06160, Vang04g01760, Vang05g01900, Vang08g00320, Vang11g09230, Vang09g03530, Vang0021ss01100,
Vang05g02130, Vang0041s00040, Vang0171s00180, Vang11g17180, Vang0156s00590, Vang0017s00360, Vang05g03350, Vang10g03400, Vang02g15500, Vang0162s00140, Vang0309s00330, Vang06g06590, Vang0057ss01180, Vang03g04840, Vang09g04480, Vang02g02210, Vang04g03580, Vang03g07880, Vang11g11630, Vang0164s00030, Vang10g01980, Vang0885s00040, Vang07g04300, Vang06g03940, Vang09g01890,
Vang10g01780, Vang0069ss00630, Vang03g12060, Vang01g05210, Vang0017s01020, Vang11g18590, Vang0029ss00190, Vang11g08580, Vang0010ss01060, Vang07g04540, Vang02g07780, Vang02g10040, Vang0268s00320, Vang01g16440, Vang07g02620, Vang06g08110, Vang1262s00010, Vang0145s00410, Vang06g01160, Vang0013ss00790, Vang01g09190, Vang01g05860, Vang04g11750, Vang06g23370, Vang11g03870,
Vang10g05020, Vang0022ss00990, Vang0022ss02490, Vang0010ss01380, Vang0002ss01240, Vang01g15540, Vang0387s00070, Vang0029ss00060, Vang03g12600, Vang0322s00140, Vang03g06160, Vang05g05260, Vang0172s00080, Vang11g04530, Vang08g02520, Vang05g10310, Vang07g04730, Vang0347s00060, Vang0196s00120, Vang04g04120, Vang0022ss00510, Vang0071ss00170, Vang01g18220, Vang0337s00240, Vang04g08500,
Vang05g05810, Vang05g03290, Vang0010ss02660, Vang09g02650, Vang04g01500, Vang06g05740, Vang03g07370, Vang09g08820, Vang04g07930, Vang08g04970, Vang01g17030, Vang0557s00010, Vang0273s00290, Vang06g07380, Vang0570s00090, Vang0069ss00730, Vang11g01360, Vang03g14100, Vang05g10120, Vang02g00140, Vang02g15770, Vang05g04070, Vang04g01660, Vang03g05220, Vang0032ss02420,
Vang07g03400, Vang05g07260, Vang04g05960, Vang05g01870, Vang0002ss00290, Vang05g06920, Vang02g13600, Vang03g11330, Vang0052ss00220, Vang0032ss00820, Vang0002ss01100, Vang09g00760, Vang0010ss01430, Vang06g22260, Vang0162s00240, Vang0005s01440, Vang0004ss00050, Vang04g05740, Vang07g04840, Vang11g15410, Vang06g03710, Vang0058ss00260, Vang03g02090, Vang05g08570, Vang08g02800,
Vang04g03430, Vang0057ss00950, Vang09g02490, Vang0293s00110, Vang05g08740, Vang0033ss01690, Vang0022ss00790, Vang11g10120, Vang11g04670, Vang0643s00020, Vang07g06440, Vang08g05300, Vang0021ss02400, Vang0013ss00580, Vang02g15620, Vang06g01140, Vang07g08490, Vang06g13380, Vang04g02290, Vang05g01480, Vang11g08660, Vang06g16670, Vang09g08730, Vang06g00750, Vang0010ss01970,
Vang11g04200, Vang0002ss01270, Vang11g15710, Vang0958s00070, Vang10g00460, Vang05g05830, Vang05g08880, Vang0004ss01060, Vang0045ss01590, Vang0039ss01000, Vang0010ss00150, Vang0954s00010, Vang06g03790, Vang01g09160, Vang10g02230, Vang01g18980, Vang06g16100, Vang0030ss00180, Vang05g04330, Vang04g15270, Vang0256s00130, Vang04g01840, Vang0200s00060, Vang03g00960, Vang0032ss01810,
Vang0010ss01280, Vang01g09170, Vang04g06240, Vang06g09270, Vang06g15530, Vang0058ss00770, Vang08g05070, Vang01g05980, Vang0053ss00240, Vang07g07390, Vang03g10620, Vang0925s00020, Vang01g01060, Vang07g00230, Vang0164s00240, Vang04g16470, Vang01g00550, Vang0021ss01960, Vang07g07110, Vang06g06950, Vang06g14550, Vang0011ss00200, Vang11g12740, Vang0069ss01790, Vang0372s00010,
Vang04g03020, Vang06g25090, Vang11g06680, Vang0114s00100, Vang0084s00070, Vang03g03550, Vang0022ss03360, Vang01g18590, Vang0376s00060, Vang0156s00250, Vang11g09400, Vang06g24010, Vang01g08970, Vang04g05970, Vang02g10480, Vang05g04260, Vang05g03220, Vang05g09300, Vang0057s00520, Vang07g06870, Vang10g03370, Vang06g02310, Vang0030ss00300, Vang0045ss01660, Vang08g03810,
Vang0145s00080, Vang0607s00060, Vang07g04130, Vang08g05950, Vang02g11880, Vang09g04990, Vang0010ss02550, Vang06g25140, Vang02g15610

Regulon: Vang0254s00240 targets
